Pentose and glucuronate interconversion in Algoriphagus boritolerans DSM 17298 = JCM 18970

Class: Carbohydrate metabolism. Proteins placed by automatic annotation (unreviewed entries).

Member: glucuronate isomerase (EC 5.3.1.12). Genes: uxaC (SAMN03080598_00778, A0A1H5TI84)
  D-glucuronate = D-fructuronate [RHEA:13049]
  aldehydo-D-galacturonate = keto-D-tagaturonate [RHEA:27702]
Member: mannonate dehydratase (EC 4.2.1.8). Genes: uxuA (SAMN03080598_00780, A0A1H5TIN3)
  D-mannonate = 2-dehydro-3-deoxy-D-gluconate + H2O [RHEA:20097]
